A KEGG organism pathway
Organism: Sinorhizobium meliloti GR4 (Prokaryotes > Bacteria > Alphaproteobacteria > Sinorhizobium)
Genes are placed on KEGG's reference pathway by orthology. The organism may not use every step.

## Reaction sequence 1
1) Acetyl-CoA + Oxaloacetate <=> Citrate. Citrate + CoA <=> Acetyl-CoA + H2O + Oxaloacetate (R00351, EC 2.3.3.1). Catalysed by citrate synthase: C770_GR4Chr1527.
2) Citrate <=> cis-Aconitate. Citrate <=> cis-Aconitate + H2O (R01325, EC 4.2.1.3). Catalysed by aconitate hydratase A / 2-methylisocitrate dehydratase: C770_GR4Chr3322, C770_GR4pC0287.
3) cis-Aconitate <=> Isocitrate. Isocitrate <=> cis-Aconitate + H2O (R01900, EC 4.2.1.3). Catalysed by aconitate hydratase A / 2-methylisocitrate dehydratase: C770_GR4Chr3322, C770_GR4pC0287.
4) Isocitrate => Glyoxylate. Isocitrate <=> Succinate + Glyoxylate (R00479, EC 4.1.3.1). Catalysed by isocitrate/methylisocitrate lyase: C770_GR4Chr0701.
5) Acetyl-CoA + Glyoxylate <=> (S)-Malate. (S)-Malate + CoA <=> Acetyl-CoA + H2O + Glyoxylate (R00472, EC 2.3.3.9). Catalysed by malate synthase: C770_GR4Chr0062.
6) (S)-Malate <=> Oxaloacetate. (S)-Malate + NAD+ <=> Oxaloacetate + NADH + H+ (R00342, EC 1.1.1.37). Catalysed by malate dehydrogenase: C770_GR4Chr3193.

## Reaction sequence 2
1) Propanoyl-CoA => (S)-Methylmalonyl-CoA. ATP + Propanoyl-CoA + HCO3- <=> ADP + Orthophosphate + (S)-Methylmalonyl-CoA (R01859, EC 6.4.1.3). Catalysed by propionyl-CoA carboxylase alpha subunit: C770_GR4pD0168; propionyl-CoA carboxylase beta subunit: C770_GR4pD0169.
2) (S)-Methylmalonyl-CoA => (R)-Methylmalonyl-CoA. (R)-Methylmalonyl-CoA <=> (S)-Methylmalonyl-CoA (R02765, EC 5.1.99.1). Catalysed by methylmalonyl-CoA/ethylmalonyl-CoA epimerase: C770_GR4Chr1298.
3) (R)-Methylmalonyl-CoA <=> Succinyl-CoA (R00833, EC 5.4.99.2). Catalysed by methylmalonyl-CoA mutase: C770_GR4pD0167.

## Reaction sequence 3 (genes listed for only part of it)
1) D-Ribulose 1,5-bisphosphate => 2-Phosphoglycolate + 3-Phospho-D-glycerate. D-Ribulose 1,5-bisphosphate + Oxygen <=> 3-Phospho-D-glycerate + 2-Phosphoglycolate (R03140, EC 4.1.1.39). Catalysed by ribulose-bisphosphate carboxylase large chain: C770_GR4pD1397; ribulose-bisphosphate carboxylase small chain: C770_GR4pD1398.
2) 2-Phosphoglycolate => Glycolate. 2-Phosphoglycolate + H2O <=> Glycolate + Orthophosphate (R01334, EC 3.1.3.18). Catalysed by phosphoglycolate phosphatase: C770_GR4Chr0808, C770_GR4Chr1405, C770_GR4Chr1912.
3) Glycolate + Oxygen <=> Glyoxylate + Hydrogen peroxide (R00475, EC 1.1.3.15). Catalysed by glycolate dehydrogenase FAD-linked subunit: C770_GR4Chr0773; glycolate dehydrogenase FAD-binding subunit: C770_GR4Chr0774; glycolate dehydrogenase iron-sulfur subunit: C770_GR4Chr0775.
4) Hydrogen peroxide => Oxygen. 2 Hydrogen peroxide <=> Oxygen + 2 H2O (R00009, EC 1.11.1.6). Catalysed by catalase: C770_GR4Chr0760, C770_GR4pD0041.
5) From the product of step 3: Glyoxylate + L-Glutamate => 2-Oxoglutarate + Glycine. Glycine + 2-Oxoglutarate <=> Glyoxylate + L-Glutamate (R00372, EC 2.6.1.44). Catalysed by alanine-glyoxylate transaminase / serine-glyoxylate transaminase / serine-pyruvate transaminase: C770_GR4pC0561.
  Alternative to step 5: Glyoxylate => Glycine. L-Alanine + Glyoxylate <=> Pyruvate + Glycine (R00369, EC 2.6.1.44). Catalysed by alanine-glyoxylate transaminase / serine-glyoxylate transaminase / serine-pyruvate transaminase: C770_GR4pC0561.
6) Glycine => L-Serine. 5,10-Methylenetetrahydrofolate + Glycine + H2O <=> Tetrahydrofolate + L-Serine (R00945, EC 2.1.2.1). Catalysed by glycine hydroxymethyltransferase: C770_GR4Chr1220.
7) L-Serine + Glyoxylate <=> Hydroxypyruvate + Glycine (R00588, EC 2.6.1.45). Catalysed by alanine-glyoxylate transaminase / serine-glyoxylate transaminase / serine-pyruvate transaminase: C770_GR4pC0561.
8) Hydroxypyruvate => D-Glycerate. D-Glycerate + NAD+ <=> Hydroxypyruvate + NADH + H+ (R01388, EC 1.1.1.26, 1.1.1.81). Catalysed by glyoxylate reductase: C770_GR4Chr0177; glyoxylate/hydroxypyruvate reductase: C770_GR4Chr0158, C770_GR4pC0384. Alternatively: D-Glycerate + NADP+ <=> Hydroxypyruvate + NADPH + H+ (R01392, EC 1.1.1.79, 1.1.1.81). Catalysed by glyoxylate/hydroxypyruvate reductase: C770_GR4Chr0158, C770_GR4pC0384.
9) D-Glycerate => 3-Phospho-D-glycerate. Reaction R01514. No gene is listed for this step.
10) From the product of step 7: Glycine => Ammonia. Glycine + Tetrahydrofolate + NAD+ <=> 5,10-Methylenetetrahydrofolate + Ammonia + CO2 + NADH + H+ (R01221, EC 1.4.1.27). Catalysed by glycine cleavage system P protein (glycine dehydrogenase): C770_GR4Chr1567; dihydrolipoyl dehydrogenase: C770_GR4Chr1470, C770_GR4Chr3065, C770_GR4Chr3185; glycine cleavage system T protein (aminomethyltransferase): C770_GR4Chr0106, C770_GR4Chr0111, C770_GR4Chr1569; glycine cleavage system H protein: C770_GR4Chr1568.

## Further reactions
  Acetyl-CoA => Acetoacetyl-CoA. 2 Acetyl-CoA <=> CoA + Acetoacetyl-CoA (R00238, EC 2.3.1.9). Catalysed by acetyl-CoA C-acetyltransferase: C770_GR4Chr0530, C770_GR4Chr0885, C770_GR4Chr1732, C770_GR4Chr3357, C770_GR4pC0585.
  Acetoacetyl-CoA => (R)-3-Hydroxybutanoyl-CoA. (R)-3-Hydroxybutanoyl-CoA + NADP+ <=> Acetoacetyl-CoA + NADPH + H+ (R01977, EC 1.1.1.36). Catalysed by acetoacetyl-CoA reductase: C770_GR4Chr3356.
  (2S)-Ethylmalonyl-CoA <=> (2R)-Ethylmalonyl-CoA (R09979, EC 5.1.99.1). Catalysed by methylmalonyl-CoA/ethylmalonyl-CoA epimerase: C770_GR4Chr1298.
  Glyoxylate => 2-Hydroxy-3-oxopropanoate. 2 Glyoxylate <=> 2-Hydroxy-3-oxopropanoate + CO2 (R00013, EC 4.1.1.47). Catalysed by tartronate-semialdehyde synthase: C770_GR4pD0228.
  Formate <=> CO2. Formate + NAD+ <=> H+ + CO2 + NADH (R00519, EC 1.17.1.9). Catalysed by formate dehydrogenase: C770_GR4pB080; formate dehydrogenase major subunit: C770_GR4Chr3145, C770_GR4pC1445, C770_GR4pC1447; formate dehydrogenase iron-sulfur subunit: C770_GR4Chr3147, C770_GR4pC1444; formate dehydrogenase subunit delta: C770_GR4Chr3143; formate dehydrogenase subunit gamma: C770_GR4Chr3148, C770_GR4pC1443.
  Glycolate <=> Glyoxylate. Glycolate + NADP+ <=> Glyoxylate + NADPH + H+ (R00465, EC 1.1.1.79). Catalysed by glyoxylate/hydroxypyruvate reductase: C770_GR4Chr0158, C770_GR4pC0384.
  Glycolate => Glyoxylate. Glycolate + Acceptor <=> Glyoxylate + Reduced acceptor (R00476, EC 1.1.99.14). Catalysed by glycolate dehydrogenase FAD-linked subunit: C770_GR4Chr0773; glycolate dehydrogenase FAD-binding subunit: C770_GR4Chr0774; glycolate dehydrogenase iron-sulfur subunit: C770_GR4Chr0775.
  Glycolate <=> Glyoxylate. Glycolate + NAD+ <=> Glyoxylate + NADH + H+ (R00717, EC 1.1.1.26). Catalysed by glyoxylate reductase: C770_GR4Chr0177.
  L-Glutamate => L-Glutamine. ATP + L-Glutamate + Ammonia <=> ADP + Orthophosphate + L-Glutamine (R00253, EC 6.3.1.2). Catalysed by glutamine synthetase: C770_GR4Chr0097, C770_GR4Chr0694, C770_GR4Chr1679, C770_GR4Chr2270, C770_GR4Chr2608, C770_GR4Chr2681, C770_GR4pD0179.
  Hydroxypyruvate <=> 2-Hydroxy-3-oxopropanoate (R01394, EC 5.3.1.22). Catalysed by hydroxypyruvate isomerase: C770_GR4pD0229.
  D-Glycerate <=> 2-Hydroxy-3-oxopropanoate. D-Glycerate + NAD+ <=> 2-Hydroxy-3-oxopropanoate + NADH + H+ (R01745, EC 1.1.1.60). Catalysed by 2-hydroxy-3-oxopropionate reductase: C770_GR4pC1304, C770_GR4pD0230.
  D-Glycerate <=> 2-Hydroxy-3-oxopropanoate. D-Glycerate + NADP+ <=> 2-Hydroxy-3-oxopropanoate + NADPH + H+ (R01747, EC 1.1.1.60). Catalysed by 2-hydroxy-3-oxopropionate reductase: C770_GR4pC1304, C770_GR4pD0230.
  D-Glycerate => 2-Phospho-D-glycerate. D-Glycerate + ATP <=> 2-Phospho-D-glycerate + ADP (R08572, EC 2.7.1.165). Catalysed by glycerate 2-kinase: C770_GR4Chr3386, C770_GR4pC0610, C770_GR4pD0231.
  Acetate => Acetyl-CoA. ATP + Acetate + CoA <=> AMP + Diphosphate + Acetyl-CoA (R00235, EC 6.2.1.1). Catalysed by acetyl-CoA synthetase: C770_GR4Chr2742, C770_GR4Chr3423.
  4-Hydroxy-2-oxoglutarate <=> Pyruvate + Glyoxylate (R00470, EC 4.1.3.42). Catalysed by 2-dehydro-3-deoxyphosphogluconate aldolase / (4S)-4-hydroxy-2-oxoglutarate aldolase: C770_GR4Chr2656, C770_GR4Chr3012.
  N-Formylderivatives => Formate. N-Formyl-L-glutamate + H2O <=> Formate + L-Glutamate (R00525, EC 3.5.1.68). Catalysed by N-formylglutamate deformylase: C770_GR4pD0748.
  N-Formylderivatives => Formate. 10-Formyltetrahydrofolate + H2O <=> Formate + Tetrahydrofolate (R00944, EC 3.5.1.10). Catalysed by formyltetrahydrofolate deformylase: C770_GR4Chr0105, C770_GR4Chr3066.
  meso-Tartaric acid <=> 2-Hydroxy-3-oxosuccinate. meso-Tartaric acid + NAD+ <=> 2-Hydroxy-3-oxosuccinate + NADH + H+ (R02545, EC 1.1.1.93). Catalysed by tartrate dehydrogenase/decarboxylase / D-malate dehydrogenase: C770_GR4pC0381.
  (R,R)-Tartaric acid <=> 2-Hydroxy-3-oxosuccinate. (R,R)-Tartaric acid + NAD+ <=> 2-Hydroxy-3-oxosuccinate + NADH + H+ (R06180, EC 1.1.1.93). Catalysed by tartrate dehydrogenase/decarboxylase / D-malate dehydrogenase: C770_GR4pC0381.

This pathway is Glyoxylate and dicarboxylate metabolism - Sinorhizobium meliloti GR4.
KEGG pathway smeg00630
Class: Metabolism > Carbohydrate metabolism

## Modules complete in this genome
  Glyoxylate cycle (M00012)
  Propanoyl-CoA metabolism, propanoyl-CoA => succinyl-CoA (M00741)
  Glycine cleavage system (M00621)
